Leucobacter sp. isolate H4 (Dengtongchu/Genome-metabolic-model): Tyrosine, Tryptophan, and Phenylalanine Metabolism
Organism: Leucobacter sp.
21 reactions and 24 genes.
The model file names no subsystems; reactions are grouped by the subsystem or pathway that their identifiers have in BiGG, VMH, KEGG or MetaCyc, so a group may be only a fragment of its pathway.

reaction | equation | compartment | EC | gene rule | PMID
Aldehyde dehydrogenase  indole 3 acetaldehyde  NADP | H2O + Indole 3 acetaldehyde + NADP+ → 2 H+ + Indole 3 acetate + NADPH | cytosol | 1.2.1.5 | XPP26215_1 or XPP26381_1 or XPP27534_1 | -
3-deoxy-D-arabino-heptulosonate 7-phosphate synthetase | D-Erythrose 4-phosphate + H2O + Phosphoenolpyruvate → 2-Dehydro-3-deoxy-D-arabino-heptonate 7-phosphate + Phosphate | cytosol | 2.5.1.54 | XPP27936_1 | -
3-dehydroquinate synthase | 2-Dehydro-3-deoxy-D-arabino-heptonate 7-phosphate → 3-Dehydroquinate + Phosphate | cytosol | 4.2.3.4 | XPP25994_1 | -
3-dehydroquinate dehydratase, irreversible | 3-Dehydroquinate → 3-Dehydroshikimate + H2O | cytosol | 4.2.1.10 | XPP26104_1 or XPP26631_1 | -
Shikimate dehydrogenase | 3-Dehydroshikimate + H+ + NADPH ⇌ NADP+ + Shikimate | cytosol | 1.1.1.25, 1.1.1.282 | XPP25997_1 | -
Shikimate kinase | ATP + Shikimate → ADP + H+ + Shikimate 5-phosphate | cytosol | 2.7.1.71 | XPP25995_1 | -
3-phosphoshikimate 1-carboxyvinyltransferase | Phosphoenolpyruvate + Shikimate 5-phosphate ⇌ 5-O-(1-Carboxyvinyl)-3-phosphoshikimate + Phosphate | cytosol | 2.5.1.19 | XPP26077_1 | -
Chorismate synthase | 5-O-(1-Carboxyvinyl)-3-phosphoshikimate → Chorismate + Phosphate | cytosol | 4.2.3.5 | XPP25996_1 | -
Anthranilate synthase | Chorismate + L-Glutamine → Anthranilate + L-Glutamate + H+ + Pyruvate | cytosol | 4.1.3.27 | XPP25761_1 or (XPP25746_1 and XPP27014_1) | -
Anthranilate phosphoribosyltransferase | Anthranilate + 5-Phospho-alpha-D-ribose 1-diphosphate → Diphosphate + N-(5-Phospho-D-ribosyl)anthranilate | cytosol | 2.4.2.18 | XPP25836_1 | -
Phosphoribosylanthranilate isomerase (irreversible) | N-(5-Phospho-D-ribosyl)anthranilate → 1-(2-Carboxyphenylamino)-1-deoxy-D-ribulose 5-phosphate | cytosol | 5.3.1.24 | XPP26291_1 | -
Indole-3-glycerol-phosphate synthase | 1-(2-Carboxyphenylamino)-1-deoxy-D-ribulose 5-phosphate + H+ → C'-(3-Indolyl)-glycerol 3-phosphate + CO2 + H2O | cytosol | 4.1.1.48 | XPP25764_1 | -
Tryptophan synthase (indoleglycerol phosphate) | C'-(3-Indolyl)-glycerol 3-phosphate + L-Serine → Glyceraldehyde 3-phosphate + H2O + L-Tryptophan | cytosol | 4.2.1.20 | XPP25765_1 and XPP25766_1 | -
Tryptophan synthase (indoleglycerol phosphate) | C'-(3-Indolyl)-glycerol 3-phosphate → Glyceraldehyde 3-phosphate + Indole | cytosol | 4.1.2.8, 4.2.1.20 | XPP25765_1 and XPP25766_1 | -
Tryptophan synthase (indole) | Indole + L-Serine → H2O + L-Tryptophan | cytosol | 4.2.1.122, 4.2.1.20 | XPP25765_1 and XPP25766_1 | -
Phenylalanine transaminase | 2-Oxoglutarate + L-Phenylalanine ⇌ L-Glutamate + Phenylpyruvate | cytosol | 2.6.1.1, 2.6.1.5, 2.6.1.57, 2.6.1.9 | XPP26058_1 or XPP26766_1 or XPP27301_1 | -
Tyrosine transaminase | 2-Oxoglutarate + L-Tyrosine ⇌ 3-(4-Hydroxyphenyl)pyruvate + L-Glutamate | cytosol | 2.6.1.1, 2.6.1.5, 2.6.1.57, 2.6.1.9 | XPP26058_1 or XPP26766_1 or XPP27301_1 | -
Tyrosine transaminase  irreversible | 3-(4-Hydroxyphenyl)pyruvate + L-Glutamate → 2-Oxoglutarate + L-Tyrosine | cytosol | 2.6.1.1, 2.6.1.5, 2.6.1.57, 2.6.1.9 | XPP27301_1 | -
Chorismate mutase | Chorismate → Prephenate | cytosol | 5.4.99.5 | - | -
Prephenate dehydrogenase | NAD+ + Prephenate → 3-(4-Hydroxyphenyl)pyruvate + CO2 + NADH | cytosol | 1.3.1.12 | XPP26590_1 | -
Prephenate dehydratase | H+ + Prephenate → CO2 + H2O + Phenylpyruvate | cytosol | 4.2.1.51, 4.2.1.91 | XPP26722_1 | -